Organism: Mus musculus
Source: Rat Genome Database disease ontology annotations
Evidence codes: ISO sequence orthology

Genes annotated directly (1):
- Lss (lanosterol synthase): ISO from OMIM; ISO from ClinVar PMID:17576681

Disease: cataract 44
A cataract that has material basis in homozygous mutation in the LSS gene on chromosome 21q22.
Identifier: DOID:0110267
Synonyms: congenital cataract-44; CTRCT44; total early-onset cataract
Parent terms: is a autosomal recessive disease; is a cataract
